EMBL GEMs Bacillus halmapalus DSM 8723: Oxidative Phosphorylation
Organism: Bacillus halmapalus DSM 8723
10 reactions and 14 genes.
The model file names no subsystems; reactions are grouped by the subsystem or pathway that their identifiers have in BiGG, VMH, KEGG or MetaCyc, so a group may be only a fragment of its pathway.

1. Glucose dehydrogenase (ubiquinone-8 as acceptor) (periplasm) (GLCDpp)
   Ubiquinone-8 [cytosol] + D-Glucose [periplasm] + H2O [periplasm] → Ubiquinol-8 [cytosol] + D-Gluconate [periplasm] + H+ [periplasm]
   Genes: WP_078380376.1

2. L-Lactate dehydrogenase (ubiquinone) (L_LACD2), EC 1.1.2.3
   L-Lactate + Ubiquinone-8 → Pyruvate + Ubiquinol-8  (cytosol)
   Genes: WP_078378806.1 or (WP_078382112.1 and WP_078382113.1 and WP_078382114.1)

3. L-Lactate dehydrogenase (menaquinone) (L_LACD3), EC 1.1.2.3
   L-Lactate + Menaquinone 8 → Menaquinol 8 + Pyruvate  (cytosol)
   Genes: WP_078378806.1 or (WP_078382112.1 and WP_078382113.1 and WP_078382114.1)

4. NADH dehydrogenase (menaquinone-8 & 0 protons) (NADH10)
   H+ + Menaquinone 8 + NADH → Menaquinol 8 + NAD+  (cytosol)
   Genes: WP_078381701.1

5. NADPH Quinone Reductase (Ubiquinone-8) (NADPHQR2)
   H+ + NADPH + Ubiquinone-8 → NADP+ + Ubiquinol-8  (cytosol)
   Genes: WP_078380696.1

6. NADPH Quinone Reductase (Menaquinone-8) (NADPHQR3)
   H+ + Menaquinone 8 + NADPH → Menaquinol 8 + NADP+  (cytosol)
   Genes: WP_078381701.1

7. NAD transhydrogenase (NADTRHD), EC 1.6.1.3
   NAD+ + NADPH → NADH + NADP+  (cytosol)
   Genes: WP_078379337.1

8. Nitrite Reductase (NADH) (NTRIR2x), EC 1.7.1.4
   5 H+ + 3 NADH + Nitrite → 2 H2O + 3 NAD+ + Ammonium  (cytosol)
   Genes: WP_078382405.1

9. QRr
   H+ + NADPH + Ubiquinone → NADP+ + Ubiquinol  (cytosol)
   Genes: WP_078380696.1

10. Thioredoxin reductase (NADPH) (TRDR), EC 1.8.1.9
   H+ + NADPH + Oxidized thioredoxin → NADP+ + Reduced thioredoxin  (cytosol)
   Genes: WP_078378505.1 or WP_078378523.1 or WP_078378954.1 or WP_078379189.1 or WP_078380152.1

Genes: WP_078380376.1, WP_078378806.1, WP_078382112.1, WP_078382113.1, WP_078382114.1, WP_078381701.1, WP_078380696.1, WP_078379337.1, WP_078382405.1, WP_078378505.1, WP_078378523.1, WP_078378954.1, WP_078379189.1, WP_078380152.1